Organism: Carpinus fangiana
Source: MapMan bin assignment (PLAZA 5.0)

Genes assigned to this bin (1):
- Cfa007232

MapMan bin: Nutrient uptake > sulfur assimilation > sulfite detoxification > sulfite oxidase
Identifier: 25.2.2.1
Parent bin: Nutrient uptake > sulfur assimilation > sulfite detoxification
